Organism: Setaria viridis
Source: MapMan bin assignment (PLAZA 5.0)

Serine O-alpha-galactosyltransferase (1):
LOC117858065

Beta-1,2-arabinosyltransferase (2):
LOC117839894, LOC117845789

Beta-1,3-arabinofuranosyltransferase (1):
- LOC117839739 (arabinosyltransferase XEG113)

MapMan bin: Cell wall organisation > cell wall proteins > hydroxyproline-rich glycoprotein activities > extensin activities > extensin glycosylation
Identifier: 21.4.1.3.3
Parent bin: Cell wall organisation > cell wall proteins > hydroxyproline-rich glycoprotein activities > extensin activities
Child terms with annotated genes: Cell wall organisation > cell wall proteins > hydroxyproline-rich glycoprotein activities > extensin activities > extensin glycosylation > extensin serine O-alpha-galactosyltransferase (1); Cell wall organisation > cell wall proteins > hydroxyproline-rich glycoprotein activities > extensin activities > extensin glycosylation > extensin beta-1,2-arabinosyltransferase (2); Cell wall organisation > cell wall proteins > hydroxyproline-rich glycoprotein activities > extensin activities > extensin glycosylation > extensin beta-1,3-arabinofuranosyltransferase (XEG113) (1)
